A KEGG organism pathway
Organism: Arcanobacterium buesumense (Prokaryotes > Bacteria > Actinomycetota > Arcanobacterium)
Derived from the reference map by orthology, which does not show that the pathway is active here.

[Genes]
  HC352_02720: long-chain fatty acid--CoA ligase [K01897; EC 6.2.1.3]
  HC352_03140: AMP-binding protein [K01897; EC 6.2.1.3]
  nudC (HC352_01990): NAD(+) diphosphatase [K03426; EC 3.6.1.22]
  HC352_07480: NADP-dependent isocitrate dehydrogenase [K00031; EC 1.1.1.42]
  HC352_06705: catalase [K03781; EC 1.11.1.6]
  HC352_03565: superoxide dismutase [K04564; EC 1.15.1.1]

The pathway described above: Peroxisome - Arcanobacterium buesumense
KEGG pathway arca04146
Class: Cellular Processes > Transport and catabolism
